Target: Gsk3b
Organism: Rattus norvegicus (translated from human by orthology)
Identifier: P18266
Protein name: Glycogen synthase kinase-3 beta

Regulation collected from pathway and interaction resources:
Phosphorylation at Ser9 by Akt1 [HPRD, KEA, NCI-PID, PhosphoSite, REACH, RLIMS-P, Reactome, SIGNOR, Sparser, dbPTM, phosphoELM; PMID 12054501, 18669648, 18691976, 11035810, 12147701, 16039586, 16543730, 8524413, 10729337, 12900420, 15026145, 15207235, 20510932, 20858269, 21559429, 22249463, 22710759, 23552696, 24950409, 25210120, 28614631, 28924223, 30013652, 32426333, 9373175, 9582355, 17192257, 19369195, 8250835]; Ilk [BEL-Large-Corpus, NCI-PID, REACH, RLIMS-P, SIGNOR, Sparser; PMID 12629168, 12960424, 14990992, 15207235, 16799642, 17107957, 17182785, 17485554, 17490631, 20163538, 20827300, 21035499, 26547035, 27683053, 33916175, 9736715]; Rps6ka1 [HPRD, KEA, PhosphoSite, REACH, SIGNOR, Sparser, phosphoELM; PMID 11035810, 12054501, 12147701, 16039586, 16543730, 8524413, 11584304, 19346560, 22615844, 24931005, 29706866, 7980435]; Prkaca [HPRD, KEA, PhosphoSite, SIGNOR, phosphoELM; PMID 12054501, 18669648, 18691976, 11035810, 12147701, 15845746, 16039586, 16522636, 16543730, 8524413, 19836308]; Sgk3 [HPRD, KEA, PhosphoSite, REACH, RLIMS-P, SIGNOR, Sparser, phosphoELM; PMID 12054501, 18669648, 18691976, 11035810, 12147701, 16039586, 16543730, 8524413, 27602769]; Rps6ka3 [HPRD, KEA, PhosphoSite, REACH, RLIMS-P, Sparser, phosphoELM; PMID 11035810, 12054501, 12147701, 16039586, 16543730, 8524413, 24055036, 26253302, 26473154]; Rps6ka2 [HPRD, KEA, PhosphoSite, phosphoELM; PMID 11035810, 12054501, 12147701, 16039586, 16543730, 8524413]; A0A8I5ZXM5 [HPRD, PhosphoSite, REACH, RLIMS-P, SIGNOR, Sparser, phosphoELM; PMID 19060929, 21885865, 25115395, 26782714, 28764929]; Camk4 [SIGNOR, Sparser; PMID 25070845, 32531122]; Sgk3 [SIGNOR; PMID 12054501, 16543730]; Prkcz [PhosphoSite, RLIMS-P, SIGNOR; PMID 14657655, 18353303]; Prkca [HPRD, PhosphoSite, SIGNOR, Sparser, phosphoELM; PMID 19836308, 28523947]; Rps6kb1 [HPRD, PhosphoSite, REACH, Sparser, phosphoELM; PMID 25313141, 28926938]; F7FJ32 [PhosphoSite, Sparser; PMID 30926881, 33052244]; Pik3cb [SIGNOR; PMID 23504389]; Mapk3 [SIGNOR; PMID 28646232]; Prkch [HPRD, PhosphoSite, SIGNOR, phosphoELM; PMID 19836308]; Prkca [SIGNOR; PMID 19836308]; Aurka [SIGNOR; PMID 19060929]; Prkaca [PhosphoSite, SIGNOR; PMID 19836308]; Mapk1 [SIGNOR; PMID 28646232]; Ilk [SIGNOR; PMID 27683053]; Akt3 [SIGNOR; PMID 23552696]; Akt2 [SIGNOR; PMID 23552696]; Rps6ka1 [SIGNOR; PMID 11584304]; A6I2C5 [REACH, SIGNOR, Sparser; PMID 23504389]; Akt3 [PhosphoSite, Reactome, SIGNOR; PMID 23552696]; Mapk1 [SIGNOR; PMID 28646232]; Akt2 [SIGNOR; PMID 23552696]; Map4k5 [HPRD, PhosphoSite, SIGNOR, phosphoELM; PMID 16914735]; Rps6ka6 [HPRD, PhosphoSite, SIGNOR, phosphoELM; PMID 32396532]; Prkcb [HPRD, PhosphoSite, Sparser, phosphoELM; PMID 24810255]; Rps6kb2 [PhosphoSite, REACH; PMID 33869186]; Epm2a [SIGNOR; PMID 16959610]; Ppp2r2b [SIGNOR; PMID 20080667]; Camk2b [PhosphoSite]; Prkcd [HPRD, PhosphoSite, phosphoELM]; Prkcg [HPRD, PhosphoSite, phosphoELM]; Prkx [HPRD, PhosphoSite, phosphoELM]; Rps6ka5 [HPRD, PhosphoSite, phosphoELM]; Rps6ka4 [HPRD, PhosphoSite, phosphoELM]; Rskr [HPRD, PhosphoSite, phosphoELM]
Phosphorylation at Thr43 by Mapk3 [SIGNOR; PMID 16039586]; Mapk1 [SIGNOR; PMID 16039586]
Phosphorylation at Tyr216 by Gsk3b [HPRD, PhosphoSite, RLIMS-P, SIGNOR, Sparser, phosphoELM; PMID 14570592, 17188038, 20331603, 21105670, 21980429, 22355693, 24038789, 24073234, 26648536]; Map2k1 [HPRD, KEA, PhosphoNetworks, PhosphoSite, SIGNOR, phosphoELM; PMID 15020233, 16964243, 17081983, 17192257, 8382613]; Ptk2 [PhosphoSite, REACH, Sparser; PMID 26274564, 29610281, 32693109]; Gsk3b [SIGNOR; PMID 14570592, 20331603]; Src [PhosphoSite, REACH; PMID 32046944, 33388549]; Map2k1 [SIGNOR; PMID 15020233]; Jak2 [PhosphoSite]; F7FJ32 [PhosphoSite]
Phosphorylation at Ser389 by Mapk14 [SIGNOR; PMID 17726008, 18451303]; A6JJR8 [PhosphoSite, SIGNOR; PMID 17726008, 18451303]